A KEGG organism pathway
Organism: Mycolicibacterium sarraceniae (Prokaryotes > Bacteria > Actinomycetota > Mycolicibacterium)
Projected from a reference pathway through KEGG orthologs, so not all of it need apply to this organism.

Genes:
- MSAR_45520: hypothetical protein [K03072]
- secF (MSAR_45510): protein-export membrane protein SecF [K03074]
- secE (MSAR_24540): protein translocase subunit SecE [K03073]
- secG (MSAR_44310): preprotein translocase subunit SecG [K03075]
- secY (MSAR_25970): protein translocase subunit SecY [K03076]
- yajC (MSAR_45530): preprotein translocase subunit YajC [K03210]
- yidC (MSAR_15690): membrane protein insertase YidC [K03217]
- secA1 (MSAR_03830): protein translocase subunit SecA 1 [K03070; EC 7.4.2.8]
- secA2 (MSAR_38850): protein translocase subunit SecA 2 [K03070; EC 7.4.2.8]
- ftsY (MSAR_48310): signal recognition particle receptor FtsY [K03110]
- ffh (MSAR_48270): signal recognition particle protein [K03106; EC 3.6.5.4]
- tatA (MSAR_42220): Sec-independent protein translocase protein TatA [K03116]
- tatB (MSAR_28300): sec-independent protein translocase protein TatB [K03117]
- tatC (MSAR_42210): Sec-independent protein translocase protein TatC [K03118]

This pathway is Bacterial secretion system - Mycolicibacterium sarraceniae.
KEGG pathway msar03070
Class: Environmental Information Processing > Membrane transport
